A KEGG organism pathway
Organism: Enoplosus armatus (old wife) (Eukaryotes > Animals > Fishes > other Teleostei)
Derived from the reference map by orthology, which does not show that the pathway is active here.
Only part of this genome's gene assignments is listed here.

[Reaction sequence 1]
1. Ammonia => Carbamoyl phosphate. 2 ATP + Ammonia + CO2 + H2O <=> 2 ADP + Orthophosphate + Carbamoyl phosphate (R00149, EC 6.3.4.16). Catalysed by carbamoyl-phosphate synthase (ammonia): cps1 (139291990).
2. Carbamoyl phosphate + L-Ornithine => L-Citrulline. Carbamoyl phosphate + L-Ornithine <=> Orthophosphate + L-Citrulline (R01398, EC 2.1.3.3). Catalysed by ornithine carbamoyltransferase: otc (139292318).
3. L-Citrulline + L-Aspartate => N-(L-Arginino)succinate. ATP + L-Citrulline + L-Aspartate <=> AMP + Diphosphate + N-(L-Arginino)succinate (R01954, EC 6.3.4.5). Catalysed by argininosuccinate synthase: ass1 (139301452).
4. N-(L-Arginino)succinate => L-Arginine + Fumarate. N-(L-Arginino)succinate <=> Fumarate + L-Arginine (R01086, EC 4.3.2.1). Catalysed by argininosuccinate lyase: asl (139295072).
5. L-Arginine => L-Ornithine + Urea. L-Arginine + H2O <=> L-Ornithine + Urea (R00551, EC 3.5.3.1). Catalysed by arginase: arg2 (139297179), arg1 (139303129).

[Reaction sequence 2 (genes listed for only part of it)]
1. Ammonia => L-Glutamine. ATP + L-Glutamate + Ammonia <=> ADP + Orthophosphate + L-Glutamine (R00253, EC 6.3.1.2). Catalysed by glutamine synthetase: glulb (139287355), 139300912.
2. L-Glutamine => Carbamoyl phosphate. 2 ATP + L-Glutamine + HCO3- + H2O <=> 2 ADP + Orthophosphate + L-Glutamate + Carbamoyl phosphate (R00575, EC 6.3.5.5). Catalysed by carbamoyl-phosphate synthase / aspartate carbamoyltransferase / dihydroorotase: cad (139301831).
3. Carbamoyl phosphate => L-Citrulline. Reaction R01398 (otc), as in step 2 of reaction sequence 1.
4. L-Citrulline => N-(L-Arginino)succinate. Reaction R01954 (ass1), as in step 3 of reaction sequence 1.
5. N-(L-Arginino)succinate => L-Arginine. Reaction R01086 (asl), as in step 4 of reaction sequence 1.
6. L-Arginine => CO2 + Ammonia. Reaction R13308.

[Further reactions]
  L-Glutamate => N-Acetyl-L-glutamate. Acetyl-CoA + L-Glutamate <=> CoA + N-Acetyl-L-glutamate (R00259, EC 2.3.1.1). Catalysed by N-acetylglutamate synthase: nags (139300301).
  N-Acetylornithine => L-Ornithine. N-Acetylornithine + H2O <=> Acetate + L-Ornithine (R00669, EC 3.5.1.14). Catalysed by aminoacylase: 139282691.
  L-Glutamate <=> Ammonia. L-Glutamate + NAD+ + H2O <=> 2-Oxoglutarate + Ammonia + NADH + H+ (R00243, EC 1.4.1.3). Catalysed by glutamate dehydrogenase (NAD(P)+): 139293874, glud1b (139302952).
  L-Glutamate <=> Ammonia. L-Glutamate + NADP+ + H2O <=> 2-Oxoglutarate + Ammonia + NADPH + H+ (R00248, EC 1.4.1.3). Catalysed by glutamate dehydrogenase (NAD(P)+): 139293874, glud1b.
  L-Arginine <=> L-Citrulline. 2 L-Arginine + 4 Oxygen + 3 NADPH + 3 H+ <=> 2 Nitric oxide + 2 L-Citrulline + 3 NADP+ + 4 H2O (R00557, EC 1.14.13.39). Catalysed by nitric-oxide synthase, brain: nos1 (139283606).
  L-Glutamine => Ammonia. L-Glutamine + H2O <=> L-Glutamate + Ammonia (R00256, EC 3.5.1.2, 6.3.5.5). Catalysed by glutaminase: gls2b (139283128), glsl (139287100), gls2a (139288639), glsb (139292103), glsa (139306614); carbamoyl-phosphate synthase / aspartate carbamoyltransferase / dihydroorotase: cad.
  2-Oxoglutarate => L-Glutamate. L-Alanine + 2-Oxoglutarate <=> Pyruvate + L-Glutamate (R00258, EC 2.6.1.2). Catalysed by alanine transaminase: 139288113.
  2-Oxoglutarate => L-Glutamate. L-Aspartate + 2-Oxoglutarate <=> Oxaloacetate + L-Glutamate (R00355, EC 2.6.1.1). Catalysed by aspartate aminotransferase, cytoplasmic: got1l1 (139284647), got1 (139294143), 139295210; aspartate aminotransferase, mitochondrial: 139283892.

The pathway described above: Arginine biosynthesis - Enoplosus armatus (old wife)
KEGG pathway earm00220
Class: Metabolism > Amino acid metabolism

[Modules complete in this genome]
  Urea cycle (M00029)
  Arginine biosynthesis, ornithine => arginine (M00844)
